MapMan bin: Multi-process regulation > ROP-GTPase regulatory system > ROP GTPase effector activities > GTPase effector (RIP)
Species: Manihot esculenta
Database: MapMan bin assignment (MapMan store resource 540)
Identifier: 27.5.5.1
Parent bin: Multi-process regulation > ROP-GTPase regulatory system > ROP GTPase effector activities

Genes assigned to this bin (6):
LOC110622118, LOC110601265, LOC110612959, LOC110621228, manes.s052100, LOC110626620
